MapMan bin: Vesicle trafficking > post-Golgi trafficking > coat protein recruiting > ARF-GTPase activation > class II ARF-GAP protein
Species: Trifolium pratense
Database: MapMan bin assignment (PLAZA 5.0)
Identifier: 22.3.2.3.2
Parent bin: Vesicle trafficking > post-Golgi trafficking > coat protein recruiting > ARF-GTPase activation

Genes assigned to this bin (9):
TPR.G16379 TPR.G19891 TPR.G27930 TPR.G28244 TPR.G28246 TPR.G32871 TPR.G35245 TPR.G39564 TPR.G8691
